Pathway: Taurine and hypotaurine metabolism - Devosia sp. H5989
KEGG pathway deq00430
Organism: Devosia sp. H5989 (Prokaryotes > Bacteria > Alphaproteobacteria > Devosia)
Derived from the reference map by orthology, which does not show that the pathway is active here.
Class: Metabolism > Metabolism of other amino acids

Reactions:
* Acetyl phosphate <=> Acetate. ATP + Acetate <=> ADP + Acetyl phosphate (R00315, EC 2.7.2.1). Catalysed by acetate kinase: XM25_08485.
* L-Glutamate => 2-Oxoglutarate. L-Glutamate + NAD+ + H2O <=> 2-Oxoglutarate + Ammonia + NADH + H+ (R00243, EC 1.4.1.2). Catalysed by glutamate dehydrogenase: XM25_17165.
* Taurine => 5-L-Glutamyl-taurine. (5-L-Glutamyl)-peptide + Taurine <=> Peptide + 5-L-Glutamyl-taurine (R01687, EC 2.3.2.2). Catalysed by gamma-glutamyltranspeptidase / glutathione hydrolase: XM25_02295.
* L-Alanine <=> Pyruvate. L-Alanine + NAD+ + H2O <=> Pyruvate + Ammonia + NADH + H+ (R00396, EC 1.4.1.1). Catalysed by alanine dehydrogenase: XM25_11325.

Compounds on the reference map, across all species:
Pyruvate; Acetyl-CoA; L-Glutamate; 2-Oxoglutarate; Acetate; L-Alanine; Acetaldehyde; Sulfite; L-Cysteine; Acetyl phosphate; Taurine; L-Cysteate; Hypotaurine; Sulfoacetaldehyde; 3-Sulfino-L-alanine; Cysteamine; Taurocyamine; N-Phosphotaurocyamine; Taurocholate; 2-Hydroxyethanesulfonate; 5-L-Glutamyl-taurine; Aminoacetaldehyde; Sulfoacetate; Sulfoacetyl-CoA

Related pathways:
* Cysteine and methionine metabolism; Cyanoamino acid metabolism; Glutathione metabolism; Pyruvate metabolism; Sulfur metabolism
